Organism: Massiliimicrobium timonense. Proteins placed by automatic annotation (unreviewed entries).

Sub-pathway: N(2)-acetyl-L-ornithine from L-glutamate
Step 1 of 4: amino-acid N-acetyltransferase (EC 2.3.1.1); glutamate N-acetyltransferase (EC 2.3.1.35). Genes: argJ (B5E75_01790, A0A1Y4T3R4)
  L-glutamate + acetyl-CoA = N-acetyl-L-glutamate + CoA + H(+) [RHEA:24292]
  N(2)-acetyl-L-ornithine + L-glutamate = N-acetyl-L-glutamate + L-ornithine [RHEA:15349]
Step 2 of 4: acetylglutamate kinase (EC 2.7.2.8). Genes: argB (B5E75_01795, A0A1Y4T4X9)
  N-acetyl-L-glutamate + ATP = N-acetyl-L-glutamyl 5-phosphate + ADP [RHEA:14629]
Step 3 of 4: N-acetyl-gamma-glutamyl-phosphate reductase (EC 1.2.1.38). Genes: argC (B5E75_01785, A0A1Y4T259)
  N-acetyl-L-glutamate 5-semialdehyde + phosphate + NADP(+) = N-acetyl-L-glutamyl 5-phosphate + NADPH + H(+) [RHEA:21588]
Step 4 of 4: acetylornithine transaminase (EC 2.6.1.11). Genes: argD (B5E75_07170, A0A1Y4SZ70)
  N(2)-acetyl-L-ornithine + 2-oxoglutarate = N-acetyl-L-glutamate 5-semialdehyde + L-glutamate [RHEA:18049]

Sub-pathway: carbamoyl phosphate from bicarbonate
Step 1 of 1: carbamoyl-phosphate synthase (glutamine-hydrolyzing) (EC 6.3.5.5). Genes: carA (B5E75_09295, A0A1Y4SUW4)
  hydrogencarbonate + L-glutamine + 2 ATP + H2O = carbamoyl phosphate + L-glutamate + 2 ADP + phosphate + 2 H(+) [RHEA:18633]
  L-glutamine + H2O = L-glutamate + NH4(+) [RHEA:15889]
Step 1 of 1: carbamoyl-phosphate synthase (glutamine-hydrolyzing) (EC 6.3.5.5); carbamoyl-phosphate synthase (ammonia) (EC 6.3.4.16). Genes: carB (B5E75_09300, A0A1Y4SUU3), carB (B5E75_09190, A0A1Y4SY13)
  hydrogencarbonate + L-glutamine + 2 ATP + H2O = carbamoyl phosphate + L-glutamate + 2 ADP + phosphate + 2 H(+) [RHEA:18633]
  hydrogencarbonate + NH4(+) + 2 ATP = carbamoyl phosphate + 2 ADP + phosphate + 2 H(+) [RHEA:18029]

Sub-pathway: L-arginine from L-ornithine and carbamoyl phosphate
Step 2 of 3: argininosuccinate synthase (EC 6.3.4.5). Genes: argG (B5E75_01775, A0A1Y4T250)
  L-citrulline + L-aspartate + ATP = 2-(N(omega)-L-arginino)succinate + AMP + diphosphate + H(+) [RHEA:10932]
Step 3 of 3: argininosuccinate lyase (EC 4.3.2.1). Genes: argH (B5E75_01780, A0A1Y4T263)
  2-(N(omega)-L-arginino)succinate = fumarate + L-arginine [RHEA:24020]

Pathway: L-arginine biosynthesis (amino-acid biosynthesis) in Massiliimicrobium timonense.
